Organism: Asanoa hainanensis. Proteins placed by automatic annotation (unreviewed entries).

Sub-pathway: L-kynurenine from L-tryptophan
Step 1 of 2: tryptophan 2,3-dioxygenase (EC 1.13.11.11). Genes: kynA (SAMN05421812_102396, A0A239IH18)
  L-tryptophan + O2 = N-formyl-L-kynurenine [RHEA:24536]

Pathway: L-tryptophan degradation via kynurenine pathway (amino-acid degradation) in Asanoa hainanensis.
